A KEGG organism pathway
Organism: Malurus melanocephalus (red-backed fairy wren) (Eukaryotes > Animals > Birds > Passeriformes)
Projected from a reference pathway through KEGG orthologs, so not all of it need apply to this organism.

Reaction sequence 1 (genes listed for only part of it)
Step 1: L-Glutamate => L-Glutamyl-tRNA(Glu). tRNA(Glu) + L-Glutamate + ATP <=> L-Glutamyl-tRNA(Glu) + Diphosphate + AMP (R05578, EC 6.1.1.17). Catalysed by glutamyl-tRNA synthetase: EARS2 (130576478); bifunctional glutamyl/prolyl-tRNA synthetase: EPRS1 (130585812).
Step 2: L-Glutamyl-tRNA(Glu) => (S)-4-Amino-5-oxopentanoate. Reaction R04109. No gene is listed for this step.
Step 3: (S)-4-Amino-5-oxopentanoate => 5-Aminolevulinate. Reaction R02272. No gene is listed for this step.
Step 4: 5-Aminolevulinate => Porphobilinogen. 2 5-Aminolevulinate <=> Porphobilinogen + 2 H2O (R00036, EC 4.2.1.24). Catalysed by porphobilinogen synthase: ALAD (130584748).
Step 5: Porphobilinogen => Hydroxymethylbilane. 4 Porphobilinogen + H2O <=> Hydroxymethylbilane + 4 Ammonia (R00084, EC 2.5.1.61). Catalysed by hydroxymethylbilane synthase: HMBS (130581093).
Step 6: Hydroxymethylbilane => Uroporphyrinogen III. Hydroxymethylbilane <=> Uroporphyrinogen III + H2O (R03165, EC 4.2.1.75). Catalysed by uroporphyrinogen-III synthase: UROS (130580741).
Step 7: Uroporphyrinogen III => Coproporphyrinogen III. Uroporphyrinogen III <=> Coproporphyrinogen III + 4 CO2 (R03197, EC 4.1.1.37). Catalysed by uroporphyrinogen decarboxylase: UROD (130589301).
Step 8: Coproporphyrinogen III => Protoporphyrinogen IX. Coproporphyrinogen III + Oxygen <=> Protoporphyrinogen IX + 2 CO2 + 2 H2O (R03220, EC 1.3.3.3). Catalysed by coproporphyrinogen III oxidase: CPOX (130572459).
Step 9: Protoporphyrinogen IX => Protoporphyrin. Reaction R03222 or R09489 or R12605. No gene is listed for this step.
Step 10: Protoporphyrin => Heme. Protoporphyrin + Fe2+ <=> Heme + 2 H+ (R00310, EC 4.98.1.1). Catalysed by protoporphyrin/coproporphyrin ferrochelatase: FECH (130583864).

Further reactions
- Cob(II)yrinate a,c diamide => Adenosyl cobyrinate a,c diamide. 2 ATP + 2 Cob(II)yrinate a,c diamide + [Reduced NADPH---hemoprotein reductase] <=> 2 Triphosphate + 2 Adenosyl cobyrinate a,c diamide + [Oxidized NADPH---hemoprotein reductase] (R12184, EC 2.5.1.17). Catalysed by cob(I)alamin adenosyltransferase: MMAB (130580514).
- Coproporphyrin III => Fe-coproporphyrin III. Fe-coproporphyrin III + 2 H+ <=> Coproporphyrin III + Fe2+ (R11329, EC 4.99.1.9). Catalysed by protoporphyrin/coproporphyrin ferrochelatase: FECH.
- Glycine => 5-Aminolevulinate. Succinyl-CoA + Glycine <=> 5-Aminolevulinate + CoA + CO2 (R00830, EC 2.3.1.37). Catalysed by 5-aminolevulinate synthase: ALAS1 (130578592).
- Cob(I)yrinate a,c diamide => Adenosyl cobyrinate a,c diamide. Cob(I)yrinate a,c diamide + ATP <=> Adenosyl cobyrinate a,c diamide + Triphosphate (R05220, EC 2.5.1.17). Catalysed by cob(I)alamin adenosyltransferase: MMAB.
- Uroporphyrinogen I => Coproporphyrinogen I. Uroporphyrinogen I <=> Coproporphyrinogen I + 4 CO2 (R04972, EC 4.1.1.37). Catalysed by uroporphyrinogen decarboxylase: UROD.
- Heme <=> Biliverdin + Fe2+. Heme + 3 [Reduced NADPH---hemoprotein reductase] + 3 Oxygen <=> Biliverdin + CO + Fe2+ + 3 [Oxidized NADPH---hemoprotein reductase] + 3 H2O (R00311, EC 1.14.14.18). Catalysed by heme oxygenase 1: HMOX1 (130586457); heme oxygenase 2: HMOX2 (130577213).
- Fe2+ => Fe3+. Oxygen + 4 Fe2+ + 4 H+ <=> 4 Fe3+ + 2 H2O (R00078, EC 1.16.3.1). Catalysed by ferritin heavy chain: FTL (130586913), 130580070; ceruloplasmin: CP (130584913); hephaestin: HEPHL1 (130585584), HEPH (130582367); frataxin: FXN (130573259).
- Biliverdin => Bilirubin. Bilirubin + NAD+ <=> Biliverdin + NADH + H+ (R02391, EC 1.3.1.24). Catalysed by biliverdin reductase: BLVRA (130573117).
- Bilirubin => Bilirubin beta-diglucuronide. 2 UDP-glucuronate + Bilirubin <=> 2 UDP + Bilirubin beta-diglucuronide (R02389, EC 2.4.1.17). Catalysed by glucuronosyltransferase: 130580884, 130580887, 130580889, 130576250.
- Bilirubin beta-diglucuronide => D-Urobilinogen. Bilirubin beta-diglucuronide + 2 H2O + 3 Reduced acceptor <=> D-Urobilinogen + 2 D-Glucuronate + 3 Acceptor (R04979, EC 3.2.1.31). Catalysed by beta-glucuronidase: GUSB (130585161).
- Biliverdin => Bilirubin. Bilirubin + NADP+ <=> Biliverdin + NADPH + H+ (R02393, EC 1.3.1.24). Catalysed by biliverdin reductase: BLVRA.
- Heme => Cytochrome c. Cytochrome c <=> Apocytochrome c + Heme (R02480, EC 4.4.1.17). Catalysed by cytochrome c heme-lyase: 130577828.
- Heme => Heme O. Heme + H2O + trans,trans-Farnesyl diphosphate <=> Heme O + Diphosphate (R07411, EC 2.5.1.141). Catalysed by heme o synthase: 130581014.
- Heme O => Heme A. Heme O + H2O + 2 Acceptor <=> Heme A + 2 Reduced acceptor (R07412, EC 1.17.99.9). Catalysed by heme a synthase: COX15 (130582208).
- Cob(I)alamin => Cobamide coenzyme. ATP + Cob(I)alamin <=> Triphosphate + Cobamide coenzyme (R01492, EC 2.5.1.17). Catalysed by cob(I)alamin adenosyltransferase: MMAB.
- Cobinamide => Adenosyl cobinamide. ATP + Cobinamide <=> Triphosphate + Adenosyl cobinamide (R07268, EC 2.5.1.17). Catalysed by cob(I)alamin adenosyltransferase: MMAB.

This pathway is Porphyrin metabolism - Malurus melanocephalus (red-backed fairy wren).
KEGG pathway mmea00860
Class: Metabolism > Metabolism of cofactors and vitamins
